# Homologous recombination - Peptostreptococcaceae bacterium oral taxon 929
KEGG pathway pbq03440
Organism: Peptostreptococcaceae bacterium oral taxon 929 (Prokaryotes > Bacteria > Clostridia > unclassified Peptostreptococcaceae)
Projected from a reference pathway through KEGG orthologs, so not all of it need apply to this organism.
Only part of this genome's gene assignments is listed here.
Class: Genetic Information Processing > Replication and repair

Genes:
C3V37_00190: polyribonucleotide nucleotidyltransferase [K00962; EC 2.7.7.8]
C3V37_01525: crossover junction endodeoxyribonuclease RuvC [K01159; EC 3.1.21.10]
dnaB (C3V37_02905): replicative DNA helicase [K02314; EC 5.6.2.3]
dnaG (C3V37_01430): DNA primase [K02316; EC 2.7.7.101]
C3V37_00385: DNA polymerase III subunit alpha [K02337; EC 2.7.7.7]
dnaN (C3V37_05225): DNA polymerase III subunit beta [K02338; EC 2.7.7.7]
holA (C3V37_07530): DNA polymerase III subunit delta [K02340; EC 2.7.7.7]
C3V37_06580: hypothetical protein [K02341; EC 2.7.7.7]
C3V37_00045: exonuclease [K02342; EC 2.7.7.7]
C3V37_05970: DNA polymerase III subunit gamma\/tau [K02343; EC 2.7.7.7]
C3V37_07385: DNA topoisomerase III [K03169; EC 5.6.2.1]
C3V37_01610: DNA repair exonuclease [K03547]
C3V37_01515: Holliday junction branch migration DNA helicase RuvB [K03551; EC 5.6.2.4]
recA (C3V37_00225): recombination protein RecA [K03553]
C3V37_02985: ATP-dependent RecD-like DNA helicase [K03581; EC 3.1.11.5]
recO (C3V37_01455): DNA repair protein RecO (recombination protein O) [K03584]
recN (C3V37_00935): DNA repair protein RecN (Recombination protein N) [K03631]
C3V37_01975: DNA helicase RecG [K03655; EC 5.6.2.4]
C3V37_00120: ATP-dependent helicase [K03657; EC 5.6.2.4]
C3V37_06755: ATP-dependent helicase [K03657; EC 5.6.2.4]
C3V37_07690: ATP-dependent DNA helicase PcrA [K03657; EC 5.6.2.4]
polC (C3V37_00950): PolC-type DNA polymerase III [K03763; EC 2.7.7.7]
priA (C3V37_02045): primosomal protein N' [K04066; EC 5.6.2.4]
recJ (C3V37_02165): single-stranded-DNA-specific exonuclease [K07462; EC 3.1.-.-]
C3V37_02820: hypothetical protein [K16898; EC 5.6.2.4, 3.1.-.-]
